# Pyruvate metabolism - Yersinia pestis CO92 (biovar Orientalis)
KEGG pathway ype00620
Organism: Yersinia pestis CO92 (biovar Orientalis) (Prokaryotes > Bacteria > Enterobacteria > Yersinia)
The steps and any description are KEGG's general ones. This genome's genes are matched to them by orthology.
Class: Metabolism > Carbohydrate metabolism

[Pyruvate oxidation, pyruvate => acetyl-CoA (module M00307, complete in this genome)]
1) Pyruvate + Thiamin diphosphate => 2-(alpha-Hydroxyethyl)thiamine diphosphate. Pyruvate + Thiamin diphosphate <=> 2-(alpha-Hydroxyethyl)thiamine diphosphate + CO2 (R00014, EC 1.2.4.1). Catalysed by pyruvate dehydrogenase E1 component: aceE (YPO3419).
2) 2-(alpha-Hydroxyethyl)thiamine diphosphate + Enzyme N6-(lipoyl)lysine <=> [Dihydrolipoyllysine-residue acetyltransferase] S-acetyldihydrolipoyllysine + Thiamin diphosphate (R03270, EC 1.2.4.1). Catalysed by pyruvate dehydrogenase E1 component: aceE.
3) [Dihydrolipoyllysine-residue acetyltransferase] S-acetyldihydrolipoyllysine <=> Acetyl-CoA + Enzyme N6-(dihydrolipoyl)lysine. Acetyl-CoA + Enzyme N6-(dihydrolipoyl)lysine <=> CoA + [Dihydrolipoyllysine-residue acetyltransferase] S-acetyldihydrolipoyllysine (R02569, EC 2.3.1.12). Catalysed by pyruvate dehydrogenase E2 component (dihydrolipoyllysine-residue acetyltransferase): aceF (YPO3418).
* Alternative to steps 1-3: Pyruvate => Acetyl-CoA. Pyruvate + CoA + NAD+ <=> Acetyl-CoA + CO2 + NADH + H+ (R00209, EC 1.2.1.104). Catalysed by pyruvate dehydrogenase E1 component: aceE; dihydrolipoyl dehydrogenase: YPO3917, lpd (YPO3417); pyruvate dehydrogenase E2 component (dihydrolipoyllysine-residue acetyltransferase): aceF. Alternatively: 2 Reduced ferredoxin + Acetyl-CoA + CO2 + 2 H+ <=> 2 Oxidized ferredoxin + Pyruvate + CoA (R01196, EC 1.2.7.1). Catalysed by pyruvate-ferredoxin/flavodoxin oxidoreductase: nifJ (YPO2334). Alternatively: Pyruvate + CoA + Oxidized flavodoxin <=> Acetyl-CoA + CO2 + Reduced flavodoxin (R10866, EC 1.2.8.1). Catalysed by pyruvate-ferredoxin/flavodoxin oxidoreductase: nifJ.
4) Enzyme N6-(dihydrolipoyl)lysine <=> Enzyme N6-(lipoyl)lysine. Enzyme N6-(dihydrolipoyl)lysine + NAD+ <=> Enzyme N6-(lipoyl)lysine + NADH + H+ (R07618, EC 1.8.1.4). Catalysed by dihydrolipoyl dehydrogenase: YPO3917, lpd.

[Phosphate acetyltransferase-acetate kinase pathway, acetyl-CoA => acetate (module M00579, complete in this genome)]
1) Acetyl-CoA <=> Acetyl phosphate. Acetyl-CoA + Orthophosphate <=> CoA + Acetyl phosphate (R00230, EC 2.3.1.8). Catalysed by phosphate acetyltransferase: pta (YPO2567).
2) Acetyl phosphate <=> Acetate. ATP + Acetate <=> ADP + Acetyl phosphate (R00315, EC 2.7.2.1). Catalysed by acetate kinase: ack (YPO2566).

[CAM (Crassulacean acid metabolism), dark (module M00168, complete in this genome)]
1) Phosphoenolpyruvate + CO2 => Oxaloacetate. Orthophosphate + Oxaloacetate <=> H2O + Phosphoenolpyruvate + CO2 (R00345, EC 4.1.1.31). Catalysed by phosphoenolpyruvate carboxylase: glu (YPO3929).
2) Oxaloacetate <=> (S)-Malate. (S)-Malate + NAD+ <=> Oxaloacetate + NADH + H+ (R00342, EC 1.1.1.37). Catalysed by malate dehydrogenase: mdh (YPO3516).

[Further reactions]
* (S)-Malate <=> Pyruvate + CO2. (S)-Malate + NADP+ <=> Pyruvate + CO2 + NADPH + H+ (R00216, EC 1.1.1.40). Catalysed by malate dehydrogenase (oxaloacetate-decarboxylating)(NADP+): maeB (YPO3034).
* Pyruvate <=> Phosphoenolpyruvate. ATP + Pyruvate + H2O <=> AMP + Phosphoenolpyruvate + Orthophosphate (R00199, EC 2.7.9.2). Catalysed by pyruvate, water dikinase: pps (YPO2409).
* Phosphoenolpyruvate => Pyruvate. ATP + Pyruvate <=> ADP + Phosphoenolpyruvate (R00200, EC 2.7.1.40). Catalysed by pyruvate kinase: pykA (YPO2064), pykF (YPO2393).
* Acetyl phosphate => Acetate. Acetyl phosphate + H2O <=> Acetate + Orthophosphate (R00317, EC 3.6.1.7). Catalysed by acylphosphatase: YPO1446.
* Acetyl-CoA + Formate <=> Pyruvate. Acetyl-CoA + Formate <=> CoA + Pyruvate (R00212, EC 2.3.1.54). Catalysed by formate C-acetyltransferase: pfl (YPO1383).
* Acetate <=> Acetyl adenylate. ATP + Acetate <=> Diphosphate + Acetyl adenylate (R00316, EC 6.2.1.1). Catalysed by acetyl-CoA synthetase: acs (YPO0253).
* Acetyl adenylate <=> Acetyl-CoA. Acetyl adenylate + CoA <=> AMP + Acetyl-CoA (R00236, EC 6.2.1.1). Catalysed by acetyl-CoA synthetase: acs.
* Acetyl-CoA => (S)-Malate. (S)-Malate + CoA <=> Acetyl-CoA + H2O + Glyoxylate (R00472, EC 2.3.3.9). Catalysed by malate synthase: aceB (YPO3726).
* (S)-Malate <=> Pyruvate. (S)-Malate + NAD+ <=> Pyruvate + CO2 + NADH + H+ (R00214, EC 1.1.1.38). Catalysed by malate dehydrogenase (oxaloacetate-decarboxylating): maeA (YPO1511).
* Pyruvate => Acetate. Pyruvate + Ubiquinone + H2O <=> Acetate + Ubiquinol + CO2 (R03145, EC 1.2.5.1). Catalysed by pyruvate dehydrogenase (quinone): poxB (YPO1358).
* Acetyl-CoA => Malonyl-CoA. ATP + Acetyl-CoA + HCO3- <=> ADP + Orthophosphate + Malonyl-CoA (R00742, EC 6.4.1.2). Catalysed by acetyl-CoA carboxylase, biotin carboxylase subunit: accC (YPO3658); acetyl-CoA carboxylase carboxyl transferase subunit alpha: accA (YPO1060); acetyl-CoA carboxylase carboxyl transferase subunit beta: accD (YPO2768); acetyl-CoA carboxylase biotin carboxyl carrier protein: accB (YPO3659).
* Acetyl-CoA => alpha-Isopropylmalate. alpha-Isopropylmalate + CoA <=> Acetyl-CoA + 3-Methyl-2-oxobutanoic acid + H2O (R01213, EC 2.3.3.13). Catalysed by 2-isopropylmalate synthase: leuA (YPO0533).
* Pyruvate <=> (R)-Lactate. (R)-Lactate + Quinone <=> Pyruvate + Hydroquinone (R11591, EC 1.1.5.12). Catalysed by D-lactate dehydrogenase (quinone): dld (YPO1177).
* (R)-Lactate <=> Pyruvate. (R)-Lactate + NAD+ <=> Pyruvate + NADH + H+ (R00704, EC 1.1.1.28). Catalysed by D-lactate dehydrogenase (quinone): dld; D-lactate dehydrogenase: hslI (YPO2329).
* Oxaloacetate <=> Phosphoenolpyruvate. ATP + Oxaloacetate <=> ADP + Phosphoenolpyruvate + CO2 (R00341, EC 4.1.1.49). Catalysed by phosphoenolpyruvate carboxykinase (ATP): pck (YPO0138).
* Phosphoenolpyruvate => Pyruvate. Nucleoside triphosphate + Pyruvate <=> NDP + Phosphoenolpyruvate (R02320, EC 2.7.1.40). Catalysed by pyruvate kinase: pykA, pykF.
* (S)-Malate <=> Fumarate. (S)-Malate <=> Fumarate + H2O (R01082, EC 4.2.1.2). Catalysed by fumarate hydratase, class I: fumA (YPO3335); fumarate hydratase, class II: fumC (YPO2264).
* Fumarate => Succinate. Quinone + Succinate <=> Hydroquinone + Fumarate (R02164, EC 1.3.5.1). Catalysed by succinate dehydrogenase flavoprotein subunit: b4154 (YPO0360); succinate dehydrogenase iron-sulfur subunit: b4153 (YPO0359); succinate dehydrogenase subunit C: b4152 (YPO0358); succinate dehydrogenase subunit D: b4151 (YPO0357).
* (S)-Lactate => Pyruvate. (S)-Lactate + 2 Ferricytochrome c <=> Pyruvate + 2 Ferrocytochrome c + 2 H+ (R00196, EC 1.1.2.3). Catalysed by L-lactate dehydrogenase (cytochrome): lctD (YPO1569).
* Acetaldehyde <=> Acetyl-CoA. Acetaldehyde + CoA + NAD+ <=> Acetyl-CoA + NADH + H+ (R00228, EC 1.2.1.10). Catalysed by acetaldehyde dehydrogenase / alcohol dehydrogenase: adhE (YPO2180).
* Ethanol <=> Acetaldehyde. Ethanol + NAD+ <=> Acetaldehyde + NADH + H+ (R00754, EC 1.1.1.1). Catalysed by S-(hydroxymethyl)glutathione dehydrogenase / alcohol dehydrogenase: YPO1502; acetaldehyde dehydrogenase / alcohol dehydrogenase: adhE.
* (R)-S-Lactoylglutathione => (R)-Lactate. (R)-S-Lactoylglutathione + H2O <=> Glutathione + (R)-Lactate (R01736, EC 3.1.2.6). Catalysed by hydroxyacylglutathione hydrolase: gloB (YPO1079), YPO1409.
* (R)-S-Lactoylglutathione <=> Methylglyoxal. (R)-S-Lactoylglutathione <=> Glutathione + Methylglyoxal (R02530, EC 4.4.1.5). Catalysed by lactoylglutathione lyase: gloA (YPO2381).

[Other genes on the map]
* YPO4078: putative D-isomer specific 2-hydroxyacid dehydrogenase [K00090; EC 1.1.1.79, 1.1.1.81, 1.1.1.215]

[Compounds on the reference map, across all species]
Pyruvate; Acetyl-CoA; Acetate; Oxaloacetate; Succinate; Formate; Thiamin diphosphate; Phosphoenolpyruvate; Malonyl-CoA; Acetaldehyde; Fumarate; (S)-Malate; (S)-Lactate; Acetyl phosphate; (R)-Lactate; Acetoacetyl-CoA; (S)-Lactaldehyde; Ethanol; Methylglyoxal; (R)-Lactaldehyde; (R)-2-Hydroxybutane-1,2,4-tricarboxylate; (R)-2-Ethylmalate; alpha-Isopropylmalate; Acetylenedicarboxylate; (R)-S-Lactoylglutathione; 2-Hydroxyethylenedicarboxylate; 2-(alpha-Hydroxyethyl)thiamine diphosphate; Acetyl adenylate; 2-Propylmalate; Enzyme N6-(lipoyl)lysine; Enzyme N6-(dihydrolipoyl)lysine; [Dihydrolipoyllysine-residue acetyltransferase] S-acetyldihydrolipoyllysine

[Modules complete in this genome]
* Phosphate acetyltransferase-acetate kinase pathway, acetyl-CoA => acetate (M00579)
* CAM (Crassulacean acid metabolism), dark (M00168)
* Pyruvate oxidation, pyruvate => acetyl-CoA (M00307)

[Related pathways]
* Glycolysis / Gluconeogenesis; Citrate cycle (TCA cycle); Fatty acid biosynthesis; Alanine, aspartate and glutamate metabolism; Glycine, serine and threonine metabolism; Valine, leucine and isoleucine biosynthesis; Lysine biosynthesis; Glyoxylate and dicarboxylate metabolism; Propanoate metabolism; Butanoate metabolism; Nicotinate and nicotinamide metabolism
